IMP biosynthesis via salvage pathway in Isobaculum melis

Class: Purine metabolism. Proteins placed by automatic annotation (unreviewed entries).

Sub-pathway: IMP from hypoxanthine
Step 1 of 1: hypoxanthine phosphoribosyltransferase (EC 2.4.2.8). Genes: SAMN04488559_10836 (A0A1H9SMV3)
  GMP + diphosphate = guanine + 5-phospho-alpha-D-ribose 1-diphosphate [RHEA:25424]
  IMP + diphosphate = hypoxanthine + 5-phospho-alpha-D-ribose 1-diphosphate [RHEA:17973]
